Pathway: Bacterial secretion system - Acidipropionibacterium jensenii
KEGG pathway aji03070
Organism: Acidipropionibacterium jensenii (Prokaryotes > Bacteria > Actinomycetota > Acidipropionibacterium)
The steps and any description are KEGG's general ones. This genome's genes are matched to them by orthology.
Only part of this genome's gene assignments is listed here.
Class: Environmental Information Processing > Membrane transport

Gram-negative bacteria secrete a wide range of proteins whose functions include biogenesis of organelles, such as pilli and flagella, nutrient acquisition, virulence, and efflux of drugs and other toxins. Six distinct secretion systems have been shown to mediate protein export through the inner and outer membranes of Gram-negative bacteria. These pathways are highly conserved throughout the Gram-negative bacterial species. In Gram-positive bacteria, secreted proteins are commonly translocated across the single membrane by the Sec pathway or the two-arginine (Tat) pathway.

Genes:
  C0Z10_05415: preprotein translocase subunit SecA [K03070; EC 7.4.2.8]
  secD (C0Z10_06710): preprotein translocase subunit SecD [K03072]
  secE (C0Z10_02945): preprotein translocase subunit SecE [K03073]
  C0Z10_08270: preprotein translocase subunit SecG [K03075]
  C0Z10_03175: preprotein translocase subunit SecY [K03076]
  C0Z10_04885: signal recognition particle protein [K03106; EC 3.6.5.4]
  C0Z10_04855: signal recognition particle-docking protein FtsY [K03110]
  tatC (C0Z10_05160): sec-independent protein translocase protein TatC [K03118]
  C0Z10_12070: type VI secretion protein [K03205; EC 7.4.2.8]
  yajC (C0Z10_06715): preprotein translocase subunit YajC [K03210]
  C0Z10_13475: membrane protein insertase YidC [K03217]
